Pathway: Nonribosomal peptide structures - Pseudomonas taiwanensis
KEGG pathway ptai01054
Organism: Pseudomonas taiwanensis (Prokaryotes > Bacteria > other Gammaproteobacteria > Pseudomonas)
The steps and any description are KEGG's general ones. This genome's genes are matched to them by orthology.
Class: Metabolism > Metabolism of terpenoids and polyketides

## Genes
- ICN73_16995: aspartate/glutamate racemase family protein [K01779; EC 5.1.1.13]
